A KEGG organism pathway
Organism: Caenorhabditis remanei (nematode) (Eukaryotes > Animals > other Ecdysozoa > Nematodes)
Genes are placed on KEGG's reference pathway by orthology. The organism may not use every step.

## Reactions
Malonyl-[acp] methyl ester => 3-Ketoglutaryl-[acp] methyl ester. Malonyl-[acp] methyl ester + Malonyl-[acyl-carrier protein] <=> 3-Ketoglutaryl-[acp] methyl ester + CO2 + Acyl-carrier protein (R10115, EC 2.3.1.179). Catalysed by 3-oxoacyl-[acyl-carrier-protein] synthase II: GCK72_000654.
Glutaryl-[acp] methyl ester => 3-Ketopimeloyl-[acp] methyl ester. Glutaryl-[acp] methyl ester + Malonyl-[acyl-carrier protein] <=> 3-Ketopimeloyl-[acp] methyl ester + CO2 + Acyl-carrier protein (R10119, EC 2.3.1.179). Catalysed by 3-oxoacyl-[acyl-carrier-protein] synthase II: GCK72_000654.

This pathway is Biotin metabolism - Caenorhabditis remanei (nematode).
KEGG pathway crq00780
Class: Metabolism > Metabolism of cofactors and vitamins

Biotin (vitamin H or vitamin B7) is the essential cofactor of biotin-dependent carboxylases, such as pyruvate carboxylase and acetyl-CoA carboxylase. Mammals cannot synthesize biotin, while in bacteria, fungi, and plants it is synthesized from pimelate thioester through different pathways. In E. coli and many organisms, pimelate thioester is derived from malonyl-ACP. The pathway starts with the methylation to malonyl-ACP methyl ester, followed by the fatty acid chain elongation cycle to form pimeloyl-ACP methyl ester, which is then demethylated to form pimeloyl-ACP. Pimeloyl-ACP is converted to biotin through the final four steps in the biotin bicyclic ring assembly, which are conserved among biotin-producing organisms. In B. subtilis, biotin is derived from pimeloyl-ACP formed by oxidative cleavage of long-chain acyl-ACPs. Some bacteria synthesize biotin from pimeloyl-CoA derived from pimelate. Biotin is covalently attached to biotin-dependent carboxylase by biotin protein ligase, also known as holocarboxylase synthase in mammals, to form an active holocarboxylase. After degradation of the biotinylated carboxylase into biocytin, it is further degraded by biotinidase to release free biotin, which is recycled in holocarboxylase synthesis. Biotin is catabolized by beta-oxidation of the valeric acid side chain or oxidation of sulfur in the heterocyclic ring.
